# Calcium signaling pathway - Clupea harengus (Atlantic herring)
KEGG pathway char04020
Organism: Clupea harengus (Atlantic herring) (Eukaryotes > Animals > Fishes > other Teleostei)
The steps and any description are KEGG's general ones. This genome's genes are matched to them by orthology.
Class: Environmental Information Processing > Signal transduction

Interactions and regulation (reference wiring, genes placed by orthology)
Key: -> activation, -| inhibition, => induced expression, =| repressed expression, --- binding, -+- dissociation, ..> indirect effect, -/- lost interaction, ... state change.
slc8a4b group (slc8a4b, slc8a2a, slc8a1a, slc8a3, slc8a1b, slc8a4a, slc8a2b, 105901413 [SLC8A]) is linked to Sodium cation and Calcium cation (relation type not given)
Calcium cation is linked to plcd1a group (plcd1a, plcd1b, plcd4a, plcd3b, plcd4b, 105890668 [PLCD]) and mcu (relation type not given)
plcd1a group is linked to itpr1a group (itpr1a, itpr1b, itpr2, itpr3) via D-myo-Inositol 1,4,5-trisphosphate
plcd1a group is linked to prkcab group (prkcab, prkcaa, prkcba, prkcg, 105899995 [PRKCB]) via Diacylglycerol
itpr1a group is linked to Calcium cation (relation type not given)
prkcab group is linked to Calcium cation (relation type not given)
chrm1a group (chrm1a, chrm1b, chrm3b, chrm3a, chrm5b, chrm5a, adrb1, adrb2a, adrb2b, adrb3b, adrb3a, drd1a, drd1b, hrh2b, hrh2a, htr4, htr5ab, htr6, htr7a, htr7, adora2ab, adora2aa, adora2b, 105903878 [HTR4], si:dkey-247m21.3, 116220763 [HTR4]) -> gnas/105910080 [GNAS]
gnas/105910080 [GNAS] -> adcy1b group (adcy1b, adcy1a, adcy2b, adcy2a, adcy3a, adcy7, adcy9a, 105908817 [ADCY2], 105899528 [ADCY3], si:dkey-206f10.1, si:ch211-132f19.7)
adcy1b group is linked to prkacab group (prkacab, prkacbb, prkacaa, prkacba) via 3',5'-Cyclic AMP
prkacab group -| pln1 (phosphorylation)
pln1 -| atp2a2b group (atp2a2b, atp2a2a, atp2a1l, atp2a3, atp2a1, si:dkey-28b4.8)
atp2a2b group is linked to Calcium cation (relation type not given)
atp2b3b group (atp2b3b, atp2b2, atp2b4, atp2b1a, atp2b3a, atp2b1b) is linked to Calcium cation (relation type not given)
stim1a/stim2a/stim2b -> orai1a/orai1b/orai2
orai1a/orai1b/orai2 is linked to Calcium cation (relation type not given)
sln -| atp2a2b group
The complex of vdac1 group (vdac1, vdac2, vdac3, 122131983 [VDAC2], zgc:56235) + ppifb/ppifa + slc25a4/slc25a6/slc25a5 is linked to Calcium cation (relation type not given)
tnnc1b group (tnnc1b, tnnc1a, tnnc2.1, tnnc2.2, 105893517 [TNNC1]) is linked to Calcium cation (relation type not given)
cacna1c group (cacna1c, cacna1db, cacna1da, cacna1fa, cacna1fb, cacna1sb, cacna1sa) is linked to Calcium cation (relation type not given)
cacna1c group -> ryr1b group (ryr1b, ryr2a, ryr2b, ryr3, 105890469 [RYR1], 105908186 [RYR3])
ryr1b group is linked to Calcium cation (relation type not given)
cacna1aa group (cacna1aa, cacna1ab, cacna1ba, cacna1bb, cacna1eb, cacna1ea) is linked to Calcium cation (relation type not given)
cacna1g group (cacna1g, cacna1ha, 105892183 [CACNA1I], 105908852 [CACNA1I]) is linked to Calcium cation (relation type not given)
chrna11 group (chrna11, chrna8, grin1b, grin1a, grin2aa, grin2ab, grin2ba, grin2bb, grin2cb, grin2db, grin2da, grin3a, grin3bb, grin3ba, p2rx2, p2rx3a, p2rx3b, p2rx4a, p2rx4b, p2rx7, 105902892 [CHRNA7], 105891142 [GRIN2C], 116217986 [P2RX3], 105893268 [P2RX4]) is linked to Calcium cation (relation type not given)
phkg2 group (phkg2, phkg1a, phka1a, phka2, phkb) --- calm1b group (calm1b, calm1a, calm3a, calml4a, calm2a, calm3b, calm2b, 105895920 [CALM], 105912814 [CALM])
calm1b group -> mylk5 group (mylk5, mylk4a, mylka, mylk2, mylkb, mylk4b, mylk3, 105905378 [MYLK]); pde1a group (pde1a, pde1cb, 105900639 [PDE1], 105910890 [PDE1]); adcy1a group (adcy1b, adcy1a, adcy3a, 105899528 [ADCY3], si:dkey-206f10.1, si:ch211-132f19.7)
calm1b group is linked to Calcium cation (relation type not given)
calm1b group --- nos1
ppp3ccb group (ppp3ccb, ppp3cca, ppp3ca, ppp3cb, ppp3r1b, ppp3r1a, 105895419 [PPP3C]) --- calm1b group
ppp3ccb group -> nfatc1 group (nfatc1, nfatc2a, nfatc2b, nfatc3a, nfatc3b, nfatc4, 105905363 [NFATC1]); tfeb (dephosphorylation)
camk1ga group (camk1ga, camk1a, camk1gb, camk1b, camk1da, camk1db, camk2b2, camk2g1, camk2g2, camk2d2, camk2a, camk4, 105893860 [CAMK2], 105907237 [CAMK2], si:ch73-60h1.1) --- calm1b group
egf group (egf, tgfa, pdgfba, pdgfc, pdgfd, fgf1a, fgf2, fgf7, fgf8b, fgf18a, fgf24, fgf22, fgf6a, fgf17, fgf10b, fgf16, fgf5, fgf20a, fgf10a, fgf3, fgf4, fgf8a, fgf20b, fgf19, fgf21, fgf23, vegfaa, vegfab, vegfd, vegfc, ngfa, ngfb, hgfa, hgfb, mst1, gdnfb, gdnfa, 105897421 [PDGFA], 105905811 [PDGFA], 122133303 [PDGFA], 105909155 [FGF1], 105896755 [FGF], 105905971 [FGF], 105904591 [VEGFC_D]) -> egfra group (egfra, erbb2, erbb3b, erbb3a, erbb4b, pdgfra, pdgfrb, fgfr1a, fgfr1b, fgfr2, fgfr3, fgfr4, flt1, kdrl, flt4, kdr, ntrk1, ntrk2a, ntrk2b, ntrk3a, ntrk3b, met, mst1ra, mst1rb, ret, 105896901 [EGFR], 105902239 [ERBB2], 105896610 [ERBB4], 105904594 [PDGFRB])
egfra group -> plcg1 group (plcg1, plcg2, 122130602 [PLCG1], 105900725 [PLCG2])
plcg1 group is linked to itpr1a group via D-myo-Inositol 1,4,5-trisphosphate
plcg1 group is linked to prkcab group via Diacylglycerol
f2r group (f2r, bdkrb1, chrm1a, chrm1b, chrm2b, chrm2a, chrm3b, chrm3a, adra1aa, adra1ab, adra1ba, adra1d, hrh1, htr2ab, htr2cl1, htr2b, agtr1b, agtr1a, grpr, cxcr4b, cxcr4a, ednraa, ntsr1, tacr1a, tacr1b, tacr2, tacr3l, tacr3a, avpr1aa, oxtrb, oxtra, ptger1a, ptger1c, ptger3, ptgfr, tbxa2r, ptafr, trhrb, trhr2, trhra, ltb4r2b, cysltr3, cysltr1, cysltr2b, grm1b, grm5a, si:dkey-63b1.1, 105895804 [BDKRB2], 105895815 [BDKRB2], 105913083 [ADRA1B], 105889277 [ADRA1D], 105891433 [EDNRA], 105893641 [NTSR1], 105891416 [TACR3], 105912089 [AVPR1A], 105898754 [PTGER1], 105902205 [TRHR], 105895770 [CYSLTR1], 105897707 [GRM1], 116221777 [GRM5]) -> gnaq group (gnaq, gna11b, gna14a, gna15.1, 105912811 [GNA14])
gnaq group -> plcb3 group (plcb3, plcb2, plcb1, plcb4a, plcb4b, plcb1l)
plcb3 group is linked to itpr1a group via D-myo-Inositol 1,4,5-trisphosphate
plcb3 group is linked to prkcab group via Diacylglycerol
105899102 [TRBV] -> plcg1 group
122129008 [IGH]/122132339 [IGH] -> plcg1 group
plce1/105902333 [PLCE] is linked to itpr1a group via D-myo-Inositol 1,4,5-trisphosphate
plce1/105902333 [PLCE] is linked to prkcab group via Diacylglycerol
plce1/105902333 [PLCE] is linked to 3',5'-Cyclic AMP (relation type not given)
105910435 [PLCZ] is linked to itpr1a group via D-myo-Inositol 1,4,5-trisphosphate
105910435 [PLCZ] is linked to prkcab group via Diacylglycerol
casq1a group (casq1a, casq2, 105908814 [CASQ1], 105893249 [CASQ2]) --- the complex of trdn + unm_hu7910/116224367 [ASPH] + ryr1b group
ptk2ba/ptk2bb is linked to Calcium cation (relation type not given)
105894086 [CD38]/105900065 [CD38]/105902689 [CD38] is linked to ryr1b group via Cyclic ADP-ribose
105894086 [CD38]/105900065 [CD38]/105902689 [CD38] is linked to ATP and NADH (relation type not given)
105898566 [SPHK] is linked to Sphingosine 1-phosphate (relation type not given)
1-Phosphatidyl-1D-myo-inositol 3,5-bisphosphate is linked to mcoln1b group (mcoln1b, mcoln2, mcoln3b, mcoln3a, 105905919 [MCOLN1]) (relation type not given)
mcoln1b group is linked to Calcium cation (relation type not given)
itpkb group (itpkb, itpka, itpkca, itpkcb) is linked to Calcium cation (relation type not given)

Genes
unm_hu7910 (105894731): aspartate beta-hydroxylase [K00476; EC 1.14.11.16]
116224367: aspartate beta-hydroxylase [K00476; EC 1.14.11.16]
phkg2 (105888848): phosphorylase b kinase gamma catalytic chain, liver\/testis isoform [K00871; EC 2.7.11.19]
phkg1a (105909335): phosphorylase kinase, gamma 1a (muscle) [K00871; EC 2.7.11.19]
mylk5 (105898678): myosin light chain kinase, smooth muscle [K00907; EC 2.7.11.18]
mylk4a (105899294): myosin light chain kinase family member 4 [K00907; EC 2.7.11.18]
mylka (105902649): myosin light chain kinase, smooth muscle [K00907; EC 2.7.11.18]
mylk2 (105903258): myosin light chain kinase 2, skeletal\/cardiac muscle [K00907; EC 2.7.11.18]
105905378: myosin light chain kinase, smooth muscle-like [K00907; EC 2.7.11.18]
mylkb (105907352): myosin light chain kinase, smooth muscle [K00907; EC 2.7.11.18]
mylk4b (105910876): myosin light chain kinase family member 4 [K00907; EC 2.7.11.18]
mylk3 (122129510): myosin light chain kinase 3 isoform X1 [K00907; EC 2.7.11.18]
itpkb (105897791): 1D-myo-inositol-triphosphate 3-kinase [K00911; EC 2.7.1.127]
itpka (105899579): 1D-myo-inositol-triphosphate 3-kinase [K00911; EC 2.7.1.127]
itpkca (105904468): 1D-myo-inositol-triphosphate 3-kinase [K00911; EC 2.7.1.127]
itpkcb (105907828): 1D-myo-inositol-triphosphate 3-kinase [K00911; EC 2.7.1.127]
plcg1 (105904288): 1-phosphatidylinositol 4,5-bisphosphate phosphodiesterase gamma-1 [K01116; EC 3.1.4.11]
122130602: LOW QUALITY PROTEIN: 1-phosphatidylinositol 4,5-bisphosphate phosphodiesterase gamma-1-like [K01116; EC 3.1.4.11]
105894086: ADP-ribosyl cyclase/cyclic ADP-ribose hydrolase 1 isoform X1 [K01242; EC 3.2.2.6, 2.4.99.20]
105900065: ADP-ribosyl cyclase/cyclic ADP-ribose hydrolase 1-like [K01242; EC 3.2.2.6, 2.4.99.20]
105902689: ADP-ribosyl cyclase/cyclic ADP-ribose hydrolase 1-like [K01242; EC 3.2.2.6, 2.4.99.20]
calm1b (105892971): calmodulin-1 [K02183]
calm1a (105894932): calmodulin-1a [K02183]
105895920: calglandulin [K02183]
calm3a (105899721): calmodulin 3a (phosphorylase kinase, delta) [K02183]
calml4a (105899742): calmodulin-like protein 4a [K02183]
calm2a (105900055): calmodulin 2a (phosphorylase kinase, delta) [K02183]
calm3b (105911337): calmodulin 3b (phosphorylase kinase, delta) [K02183]
105912814: calmodulin-like protein 4 [K02183]
calm2b (122130990): calmodulin-1-like [K02183]
ngfa (105906386): neurotrophin-7 [K02582]
ngfb (105909845): nerve growth factor [K02582]
prkcab (105892049): protein kinase C alpha type isoform X2 [K02677; EC 2.7.11.13]
prkcaa (105900227): protein kinase C, alpha, a isoform X1 [K02677; EC 2.7.11.13]
ntrk1 (105891941): high affinity nerve growth factor receptor isoform X4 [K03176; EC 2.7.10.1]
f2r (105901161): coagulation factor II (thrombin) receptor [K03914]
si:dkey-63b1.1 (105892944): bradykinin receptor B2 [K03916]
bdkrb1 (105895793): bradykinin receptor B2 [K03916]
105895804: bradykinin receptor B2 [K03916]
105895815: bradykinin receptor B2 [K03916]
chrm1a (105902818): muscarinic acetylcholine receptor M1 [K04129]
chrm1b (105912473): muscarinic acetylcholine receptor M1 [K04129]
chrm2b (105895599): muscarinic acetylcholine receptor M2 [K04130]
chrm2a (105896724): muscarinic acetylcholine receptor M2 [K04130]
chrm3b (105888787): muscarinic acetylcholine receptor M3 [K04131]
chrm3a (105906093): muscarinic acetylcholine receptor M3 [K04131]
chrm5b (105899398): muscarinic acetylcholine receptor M5 [K04133]
chrm5a (105908267): muscarinic acetylcholine receptor M5 [K04133]
adra1aa (105894890): adrenergic receptor alpha-1A [K04135]
adra1ab (105908444): adrenergic receptor alpha-1A [K04135]
adra1ba (105907396): adrenergic receptor alpha-1B [K04136]
105913083: adrenergic receptor alpha-1B [K04136]
105889277: adrenergic receptor alpha-1D [K04137]
adra1d (105903960): adrenergic receptor alpha-1D [K04137]
adrb1 (105888761): adrenergic receptor beta-1 [K04141]
adrb2a (105898425): adrenergic receptor beta-2 [K04142]
adrb2b (105907392): adrenergic receptor beta-2 [K04142]
adrb3b (105888751): adrenergic receptor beta-3 [K04143]
adrb3a (105895376): adrenergic receptor beta-3 [K04143]
drd1a (105903566): dopamine receptor D1 [K04144]
drd1b (105909153): dopamine receptor D1 [K04144]
hrh1 (105904712): histamine receptor H1 [K04149]
hrh2b (105902365): histamine receptor H2 [K04150]
hrh2a (105903221): histamine receptor H2 [K04150]
htr2ab (105896612): 5-hydroxytryptamine receptor 2 [K04157]
htr2cl1 (105903080): 5-hydroxytryptamine receptor 2 [K04157]
htr2b (116222132): 5-hydroxytryptamine receptor 2 [K04157]
105903878: 5-hydroxytryptamine receptor 4 [K04160]
htr4 (105906153): 5-hydroxytryptamine receptor 4 [K04160]
si:dkey-247m21.3 (105909057): 5-hydroxytryptamine receptor 4 [K04160]
116220763: 5-hydroxytryptamine receptor 4 [K04160]
htr5ab (105889268): 5-hydroxytryptamine receptor 5 [K04161]
htr6 (105898931): 5-hydroxytryptamine receptor 6 [K04162]
htr7a (105902268): 5-hydroxytryptamine receptor 7 [K04163]
htr7 (105905390): 5-hydroxytryptamine receptor 7 [K04163]
agtr1b (105889253): type-1 angiotensin II receptor A [K04166]
agtr1a (105900560): type-1B angiotensin II receptor [K04166]
grpr (105893273): gastrin-releasing peptide receptor [K04169]
cxcr4b (105902667): C-X-C chemokine receptor type 4 [K04189]
cxcr4a (105912404): C-X-C chemokine receptor type 4 [K04189]
105891433: endothelin receptor type B-like [K04197]
ednraa (105903522): endothelin receptor type Aa [K04197]
105893641: neurotensin receptor 1 [K04211]
ntsr1 (105911405): neurotensin receptor 1 [K04211]
tacr1a (105889878): tachykinin receptor 1 [K04222]
tacr1b (105913302): tachykinin receptor 1 [K04222]
tacr2 (105890898): tachykinin receptor 2 [K04223]
105891416: tachykinin receptor 3 [K04224]
tacr3l (105902162): tachykinin receptor 3 [K04224]
tacr3a (105908448): tachykinin receptor 3 [K04224]
105912089: arginine vasopressin receptor 1A [K04226]
avpr1aa (105913372): arginine vasopressin receptor 1A [K04226]
oxtrb (105897821): oxytocin receptor [K04229]
oxtra (105905209): oxytocin receptor [K04229]
105898754: prostaglandin E receptor 1 [K04258]
ptger1a (105903444): prostaglandin E receptor 1 [K04258]
ptger1c (105905707): prostaglandin E receptor 1 [K04258]
ptger3 (105894983): prostaglandin E receptor 3 [K04260]
ptgfr (105895032): prostaglandin F receptor [K04262]
tbxa2r (105902593): thromboxane A2 receptor [K04264]
adora2ab (105909722): adenosine receptor A2a [K04266]
adora2aa (105911352): adenosine receptor A2a [K04266]
adora2b (105895322): adenosine receptor A2b [K04267]
ptafr (105908290): platelet-activating factor receptor [K04279]
trhrb (105890372): thyrotropin-releasing hormone receptor [K04282]
105902205: thyrotropin-releasing hormone receptor [K04282]
trhr2 (105904661): thyrotropin-releasing hormone receptor [K04282]
trhra (105908912): thyrotropin-releasing hormone receptor [K04282]
ltb4r2b (105889451): leukotriene B4 receptor 2 [K04297]
105895770: cysteinyl leukotriene receptor 1 [K04322]
cysltr3 (105895842): cysteinyl leukotriene receptor 1 [K04322]
cysltr1 (105906210): cysteinyl leukotriene receptor 1 [K04322]
cysltr1 (116225204): cysteinyl leukotriene receptor 1 [K04322]
cysltr2b (105903187): cysteinyl leukotriene receptor 2 [K04323]
cacna1aa (105892182): voltage-dependent P/Q-type calcium channel subunit alpha-1A isoform X1 [K04344]
cacna1ab (105900243): calcium channel, voltage-dependent, P/Q type, alpha 1A subunit, b isoform X1 [K04344]
prkacab (105891269): cAMP-dependent protein kinase catalytic subunit alpha isoform X1 [K04345; EC 2.7.11.11]
prkacbb (105899109): protein kinase, cAMP-dependent, catalytic, beta b isoform X3 [K04345; EC 2.7.11.11]
prkacaa (105910964): protein kinase, cAMP-dependent, catalytic, alpha, genome duplicate a isoform X1 [K04345; EC 2.7.11.11]
prkacba (122130206): cAMP-dependent protein kinase catalytic subunit alpha-like isoform X1 [K04345; EC 2.7.11.11]
ppp3ccb (105889776): protein phosphatase 3, catalytic subunit, gamma isozyme, b isoform X1 [K04348; EC 3.1.3.16]
ppp3cca (105890035): protein phosphatase 3, catalytic subunit, gamma isozyme, a isoform X3 [K04348; EC 3.1.3.16]
ppp3ca (105893045): serine/threonine-protein phosphatase 2B catalytic subunit alpha isoform isoform X1 [K04348; EC 3.1.3.16]
105895419: serine/threonine-protein phosphatase 2B catalytic subunit alpha isoform isoform X4 [K04348; EC 3.1.3.16]
ppp3cb (105897431): serine/threonine-protein phosphatase 2B catalytic subunit beta isoform isoform X1 [K04348; EC 3.1.3.16]
egf (105906165): LOW QUALITY PROTEIN: pro-epidermal growth factor [K04357]
fgf7 (105889011): fibroblast growth factor 7 [K04358]
fgf8b (105891026): fibroblast growth factor 8b [K04358]
fgf18a (105893086): fibroblast growth factor 18a [K04358]
fgf24 (105893693): fibroblast growth factor 24 [K04358]
fgf22 (105895040): fibroblast growth factor 22 [K04358]
fgf6a (105895682): fibroblast growth factor 6a [K04358]
105896755: fibroblast growth factor 6 [K04358]
fgf17 (105901081): fibroblast growth factor 17 [K04358]
fgf10b (105902888): fibroblast growth factor 10b [K04358]
fgf16 (105902982): fibroblast growth factor 16 [K04358]
105905971: fibroblast growth factor 18-like [K04358]
fgf5 (105906880): fibroblast growth factor 5 [K04358]
fgf20a (105907021): fibroblast growth factor 20a [K04358]
fgf10a (105908953): fibroblast growth factor 10a [K04358]
fgf3 (105911269): fibroblast growth factor 3 [K04358]
fgf4 (105911284): fibroblast growth factor 4 [K04358]
fgf8a (105911577): fibroblast growth factor 8 [K04358]
fgf20b (105912649): fibroblast growth factor 20b [K04358]
105897421: platelet-derived growth factor subunit A-like [K04359]
105905811: platelet-derived growth factor subunit A-like [K04359]
122133303: uncharacterized protein LOC122133303 [K04359]
ntrk2a (105894377): neurotrophic tyrosine kinase, receptor, type 2a [K04360; EC 2.7.10.1]
ntrk2b (105902823): neurotrophic tyrosine kinase, receptor, type 2b isoform X1 [K04360; EC 2.7.10.1]
105896901: epidermal growth factor receptor isoform X1 [K04361; EC 2.7.10.1]
egfra (105900501): epidermal growth factor receptor [K04361; EC 2.7.10.1]
fgfr1a (105902754): fibroblast growth factor receptor 1-A isoform X2 [K04362; EC 2.7.10.1]
fgfr1b (105912648): fibroblast growth factor receptor 1b isoform X1 [K04362; EC 2.7.10.1]
pdgfra (105895070): platelet-derived growth factor receptor alpha isoform X1 [K04363; EC 2.7.10.1]
nfatc1 (105891992): LOW QUALITY PROTEIN: nuclear factor of activated T-cells, cytoplasmic 1 [K04446]
105905363: nuclear factor of activated T-cells, cytoplasmic 1 isoform X1 [K04446]
camk2b2 (105889509): calcium\/calmodulin-dependent protein kinase type II subunit beta isoform X2 [K04515; EC 2.7.11.17]
camk2g1 (105892792): calcium\/calmodulin-dependent protein kinase (CaM kinase) II gamma 1 [K04515; EC 2.7.11.17]
105893860: calcium\/calmodulin-dependent protein kinase type II subunit beta isoform X4 [K04515; EC 2.7.11.17]
camk2g2 (105900279): calcium\/calmodulin-dependent protein kinase type II subunit gamma [K04515; EC 2.7.11.17]
camk2d2 (105904015): calcium\/calmodulin-dependent protein kinase type II delta 2 chain isoform X6 [K04515; EC 2.7.11.17]
camk2a (105904607): calcium\/calmodulin-dependent protein kinase type II subunit alpha isoform X2 [K04515; EC 2.7.11.17]
105907237: calcium\/calmodulin-dependent protein kinase type II delta 1 chain isoform X1 [K04515; EC 2.7.11.17]
grm1b (105895730): metabotropic glutamate receptor 1 [K04603]
105897707: metabotropic glutamate receptor 1 [K04603]
grm5a (105890452): metabotropic glutamate receptor 5 [K04604]
116221777: metabotropic glutamate receptor 5 [K04604]
gnas (105904169): guanine nucleotide-binding protein G(s) subunit alpha isoform X1 [K04632]
105910080: guanine nucleotide-binding protein G(s) subunit alpha [K04632]
gnaq (105890514): guanine nucleotide-binding protein G(q) subunit alpha [K04634]
gna11b (105889474): guanine nucleotide-binding protein subunit alpha-11b [K04635]
gna14a (105894404): guanine nucleotide-binding protein subunit alpha-14 [K04636]
105912811: guanine nucleotide-binding protein subunit alpha-14 [K04636]
gna15.1 (105893834): guanine nucleotide-binding protein subunit alpha-15 [K04637]
105898566: sphingosine kinase 1-like [K04718; EC 2.7.1.91]
chrna11 (105901462): nicotinic acetylcholine receptor alpha-7 [K04809]
105902892: nicotinic acetylcholine receptor alpha-7 [K04809]
chrna8 (105903863): nicotinic acetylcholine receptor alpha-7 [K04809]
cacna1ba (105889899): LOW QUALITY PROTEIN: calcium channel, voltage-dependent, N type, alpha 1B subunit, a [K04849]
cacna1bb (105912627): probable voltage-dependent N-type calcium channel subunit alpha-1B [K04849]
cacna1c (105911367): voltage-dependent L-type calcium channel subunit alpha-1C isoform X1 [K04850]
cacna1db (105898925): voltage-dependent L-type calcium channel subunit alpha-1D isoform X1 [K04851]
cacna1da (105903391): calcium channel, voltage-dependent, L type, alpha 1D subunit, a [K04851]
cacna1eb (105891294): voltage-dependent R-type calcium channel subunit alpha-1E-like [K04852]
cacna1ea (105898242): voltage-dependent R-type calcium channel subunit alpha-1E isoform X1 [K04852]
cacna1fa (105893627): voltage-dependent L-type calcium channel subunit alpha-1D [K04853]
cacna1fb (105898895): calcium channel, voltage-dependent, L type, alpha 1F subunit [K04853]
cacna1g (105903286): voltage-dependent T-type calcium channel subunit alpha-1G isoform X1 [K04854]
cacna1ha (105899901): voltage-dependent T-type calcium channel subunit alpha-1H [K04855]
105892183: voltage-dependent T-type calcium channel subunit alpha-1I [K04856]
105908852: voltage-dependent T-type calcium channel subunit alpha-1I-like [K04856]
cacna1sb (105897327): calcium channel, voltage-dependent, L type, alpha 1S subunit, b [K04857]
cacna1sa (105900081): LOW QUALITY PROTEIN: calcium channel, voltage-dependent, L type, alpha 1S subunit, a [K04857]
itpr1a (105900774): inositol 1,4,5-triphosphate receptor type 1 [K04958]
itpr1b (105909947): inositol 1,4,5-triphosphate receptor type 1 [K04958]
itpr2 (105898040): inositol 1,4,5-triphosphate receptor type 2 [K04959]
itpr3 (105894296): inositol 1,4,5-triphosphate receptor type 3 [K04960]
105890469: ryanodine receptor 1-like [K04961]
ryr1b (105897176): ryanodine receptor 1b isoform X1 [K04961]
ryr2a (105888788): ryanodine receptor 2 [K04962]
ryr2b (105906092): ryanodine receptor 2 [K04962]
ryr3 (105899434): ryanodine receptor 3 [K04963]
105908186: ryanodine receptor 3 [K04963]
mcoln1b (105898696): mucolipin 1 [K04992]
105905919: mucolipin 1 [K04992]
mcoln2 (105898278): mucolipin 2 [K04993]
mcoln3b (105907754): mucolipin 3 [K04994]
mcoln3a (122130295): mucolipin 3 [K04994]
105902239: LOW QUALITY PROTEIN: receptor tyrosine-protein kinase erbB-2 [K05083; EC 2.7.10.1]
erbb2 (122128993): LOW QUALITY PROTEIN: receptor tyrosine-protein kinase erbB-2 [K05083; EC 2.7.10.1]
erbb3b (105897265): LOW QUALITY PROTEIN: receptor tyrosine-protein kinase erbB-3b [K05084; EC 2.7.10.1]
erbb3a (105909946): receptor tyrosine-protein kinase erbB-3 isoform X2 [K05084; EC 2.7.10.1]
105896610: receptor tyrosine-protein kinase erbB-4-like isoform X1 [K05085; EC 2.7.10.1]
erbb4b (105907911): receptor tyrosine-protein kinase erbB-4 isoform X1 [K05085; EC 2.7.10.1]
105904594: platelet-derived growth factor receptor beta-like [K05089; EC 2.7.10.1]
pdgfrb (116220866): platelet-derived growth factor receptor beta [K05089; EC 2.7.10.1]
fgfr2 (105890944): fibroblast growth factor receptor 2 isoform X5 [K05093; EC 2.7.10.1]
fgfr3 (105909593): fibroblast growth factor receptor 3 isoform X1 [K05094; EC 2.7.10.1]
fgfr4 (105893699): LOW QUALITY PROTEIN: fibroblast growth factor receptor 4 [K05095; EC 2.7.10.1]
flt1 (105890153): vascular endothelial growth factor receptor 1 isoform X1 [K05096; EC 2.7.10.1]
kdrl (105913074): vascular endothelial growth factor receptor kdr-like [K05096; EC 2.7.10.1]
flt4 (105906254): vascular endothelial growth factor receptor 3 isoform X1 [K05097; EC 2.7.10.1]
kdr (105895252): LOW QUALITY PROTEIN: vascular endothelial growth factor receptor 2 [K05098; EC 2.7.10.1]
met (105895653): LOW QUALITY PROTEIN: hepatocyte growth factor receptor [K05099; EC 2.7.10.1]
mst1ra (105895847): macrophage-stimulating protein receptor isoform X1 [K05100; EC 2.7.10.1]
mst1rb (105904140): macrophage-stimulating protein receptor [K05100; EC 2.7.10.1]
ntrk3a (105892129): NT-3 growth factor receptor [K05101; EC 2.7.10.1]
ntrk3b (105893046): NT-3 growth factor receptor isoform X1 [K05101; EC 2.7.10.1]
ret (105890844): proto-oncogene tyrosine-protein kinase receptor Ret [K05126; EC 2.7.10.1]
grin1b (105891600): glutamate receptor ionotropic, NMDA 1 [K05208]
grin1a (105902501): glutamate receptor ionotropic, NMDA 1 [K05208]
grin2aa (105899896): glutamate receptor ionotropic, NMDA 2A [K05209]
grin2ab (122131276): glutamate receptor ionotropic, NMDA 2A [K05209]
grin2ba (105898579): glutamate receptor ionotropic, NMDA 2B [K05210]
grin2bb (105901537): glutamate receptor ionotropic, NMDA 2B [K05210]
105891142: glutamate receptor ionotropic, NMDA 2C [K05211]
grin2cb (105907480): glutamate receptor ionotropic, NMDA 2C [K05211]
grin2db (105894600): glutamate receptor ionotropic, NMDA 2D [K05212]
grin2da (105901980): glutamate receptor ionotropic, NMDA 2D [K05212]
grin3a (105903843): glutamate receptor ionotropic, NMDA 3A [K05213]
grin3bb (105896413): glutamate receptor ionotropic, NMDA 3B [K05214]
grin3ba (105908396): glutamate receptor ionotropic, NMDA 3B [K05214]
p2rx2 (105891674): P2X purinoceptor 2 [K05216]
p2rx3a (105905998): P2X purinoceptor 3-like [K05217]
p2rx3b (105908408): P2X purinoceptor 3b [K05217]
116217986: P2X purinoceptor 3-like [K05217]
105893268: P2X purinoceptor 4 [K05218]
p2rx4a (105893294): P2X purinoceptor 4 [K05218]
p2rx4b (105911349): P2X purinoceptor 4 [K05218]
p2rx7 (105911348): P2X purinoceptor 7 [K05220]
vegfaa (105897631): vascular endothelial growth factor A-A isoform X3 [K05448]
vegfab (105899546): vascular endothelial growth factor Ab isoform X1 [K05448]
vegfd (105893271): vascular endothelial growth factor D [K05449]
105904591: vascular endothelial growth factor C-like [K05449]
vegfc (105908459): vascular endothelial growth factor C isoform X2 [K05449]
pdgfc (105906158): platelet-derived growth factor C [K05450]
pdgfd (105909300): platelet-derived growth factor D isoform X1 [K05450]
gdnfb (105901116): glial cell line-derived neurotrophic factor [K05452]
gdnfa (105911812): glial cell line-derived neurotrophic factor [K05452]
hgfa (105904094): hepatocyte growth factor a [K05460]
hgfb (105910388): hepatocyte growth factor [K05460]
slc8a4b (105894163): solute carrier family 8 member 4b [K05849]
105901413: sodium\/calcium exchanger 2 [K05849]
slc8a2a (105905479): sodium\/calcium exchanger 2a [K05849]
slc8a1a (105907622): sodium\/calcium exchanger 1a [K05849]
slc8a3 (105908307): sodium\/calcium exchanger 3 isoform X1 [K05849]
slc8a1b (105911627): sodium\/calcium exchanger 1b isoform X1 [K05849]
slc8a4a (116221556): solute carrier family 8 member 4a [K05849]
slc8a2b (122129071): sodium\/calcium exchanger 2-like [K05849]
atp2b3b (105890627): P-type Ca2+ transporter type 2B [K05850; EC 7.2.2.10]
atp2b2 (105893511): P-type Ca2+ transporter type 2B [K05850; EC 7.2.2.10]
atp2b4 (105895908): P-type Ca2+ transporter type 2B [K05850; EC 7.2.2.10]
atp2b1a (105897541): P-type Ca2+ transporter type 2B [K05850; EC 7.2.2.10]
atp2b3a (105906425): P-type Ca2+ transporter type 2B [K05850; EC 7.2.2.10]
atp2b1b (105913441): P-type Ca2+ transporter type 2B [K05850; EC 7.2.2.10]
pln1 (105902199): cardiac phospholamban isoform X1 [K05852]
atp2a2b (105889129): P-type Ca2+ transporter type 2A [K05853; EC 7.2.2.10]
atp2a2a (105891595): P-type Ca2+ transporter type 2A [K05853; EC 7.2.2.10]
atp2a1l (105894035): P-type Ca2+ transporter type 2A [K05853; EC 7.2.2.10]
atp2a3 (105896077): P-type Ca2+ transporter type 2A [K05853; EC 7.2.2.10]
atp2a1 (105912527): P-type Ca2+ transporter type 2A [K05853; EC 7.2.2.10]
si:dkey-28b4.8 (122130553): P-type Ca2+ transporter type 2A [K05853; EC 7.2.2.10]
plcd1a (105890154): 1-phosphatidylinositol 4,5-bisphosphate phosphodiesterase delta-1a isoform X2 [K05857; EC 3.1.4.11]
105890668: 1-phosphatidylinositol 4,5-bisphosphate phosphodiesterase delta-3-A-like [K05857; EC 3.1.4.11]
plcd1b (105900471): 1-phosphatidylinositol 4,5-bisphosphate phosphodiesterase delta-1b isoform X4 [K05857; EC 3.1.4.11]
plcd4a (105901775): 1-phosphatidylinositol 4,5-bisphosphate phosphodiesterase delta-4 [K05857; EC 3.1.4.11]
plcd3b (105905423): 1-phosphatidylinositol 4,5-bisphosphate phosphodiesterase delta-3-A isoform X2 [K05857; EC 3.1.4.11]
plcd4b (105907989): 1-phosphatidylinositol 4,5-bisphosphate phosphodiesterase delta-4 [K05857; EC 3.1.4.11]
plcb3 (105894140): LOW QUALITY PROTEIN: 1-phosphatidylinositol 4,5-bisphosphate phosphodiesterase beta-3 [K05858; EC 3.1.4.11]
plcb2 (105908175): 1-phosphatidylinositol 4,5-bisphosphate phosphodiesterase beta-2 [K05858; EC 3.1.4.11]
plcb1 (105909410): 1-phosphatidylinositol 4,5-bisphosphate phosphodiesterase beta-1 isoform X1 [K05858; EC 3.1.4.11]
plcb4a (105909428): 1-phosphatidylinositol 4,5-bisphosphate phosphodiesterase beta-4 isoform X3 [K05858; EC 3.1.4.11]
plcb4b (105910660): 1-phosphatidylinositol 4,5-bisphosphate phosphodiesterase beta-4 isoform X1 [K05858; EC 3.1.4.11]
plcb1l (105910663): 1-phosphatidylinositol 4,5-bisphosphate phosphodiesterase beta-1-like [K05858; EC 3.1.4.11]
105900725: 1-phosphatidylinositol 4,5-bisphosphate phosphodiesterase gamma-2-like isoform X1 [K05859; EC 3.1.4.11]
plcg2 (105904657): 1-phosphatidylinositol 4,5-bisphosphate phosphodiesterase gamma-2 isoform X1 [K05859; EC 3.1.4.11]
plce1 (105891220): 1-phosphatidylinositol 4,5-bisphosphate phosphodiesterase epsilon-1 isoform X1 [K05860; EC 3.1.4.11]
105902333: 1-phosphatidylinositol 4,5-bisphosphate phosphodiesterase epsilon-1-like isoform X2 [K05860; EC 3.1.4.11]
105910435: 1-phosphatidylinositol 4,5-bisphosphate phosphodiesterase zeta-1 [K05861; EC 3.1.4.11]
vdac1 (105893235): voltage-dependent anion channel protein 1 [K05862]
slc25a4 (105892603): ADP\/ATP translocase 1 [K05863]
slc25a6 (105905962): ADP\/ATP translocase 3 [K05863]
slc25a5 (105912072): ADP\/ATP translocase 2 [K05863]
tnnc1b (105890642): troponin C, slow skeletal and cardiac muscles [K05865]
105893517: troponin C, slow skeletal and cardiac muscles [K05865]
tnnc1a (105900145): troponin C, slow skeletal and cardiac muscles [K05865]
camk4 (105890927): calcium\/calmodulin-dependent protein kinase type IV [K05869; EC 2.7.11.17]
si:ch73-60h1.1 (105896420): calcium\/calmodulin-dependent protein kinase type IV [K05869; EC 2.7.11.17]
ptk2ba (105895697): protein-tyrosine kinase 2-beta isoform X1 [K05871; EC 2.7.10.2]
ptk2bb (105897727): protein tyrosine kinase 2 beta, b [K05871; EC 2.7.10.2]
ppp3r1b (105901568): calcineurin subunit B type 1b isoform X1 [K06268]
ppp3r1a (122132202): calcineurin subunit B type 1 isoform X1 [K06268]
122129008: immunoglobulin gamma-1 heavy chain-like [K06856]
122132339: uncharacterized protein LOC122132339 [K06856]
phka1a (105891150): phosphorylase kinase alpha/beta subunit [K07190]
phka2 (105893338): phosphorylase kinase alpha/beta subunit [K07190]
phkb (105907010): phosphorylase kinase alpha/beta subunit [K07190]
adcy1b (105898467): adenylate cyclase type 1 [K08041; EC 4.6.1.1]
adcy1a (105910685): adenylate cyclase type 1 [K08041; EC 4.6.1.1]
adcy2b (105892081): adenylate cyclase type 2b [K08042; EC 4.6.1.1]
adcy2a (105905473): adenylate cyclase type 2 isoform X2 [K08042; EC 4.6.1.1]
105908817: adenylate cyclase type 4-like [K08042; EC 4.6.1.1]
105899528: adenylate cyclase type 3-like [K08043; EC 4.6.1.1]
adcy3a (105905507): adenylate cyclase type 3 isoform X1 [K08043; EC 4.6.1.1]
adcy7 (105899759): adenylate cyclase type 7 isoform X1 [K08047; EC 4.6.1.1]
si:dkey-206f10.1 (105901592): adenylate cyclase type 8 [K08048; EC 4.6.1.1]
si:ch211-132f19.7 (105908162): adenylate cyclase type 8 [K08048; EC 4.6.1.1]
adcy9a (105896883): adenylate cyclase type 9 isoform X2 [K08049; EC 4.6.1.1]
tgfa (105889175): LOW QUALITY PROTEIN: protransforming growth factor alpha [K08774]
tgfa (122132925): protransforming growth factor alpha [K08774]
camk1ga (105900090): calcium\/calmodulin-dependent protein kinase IGa [K08794; EC 2.7.11.17]
camk1a (105901828): calcium\/calmodulin-dependent protein kinase type 1 [K08794; EC 2.7.11.17]
camk1gb (105906363): calcium\/calmodulin-dependent protein kinase IGb isoform X2 [K08794; EC 2.7.11.17]
camk1b (105912239): calcium\/calmodulin-dependent protein kinase type 1 isoform X2 [K08794; EC 2.7.11.17]
camk1da (105912388): calcium\/calmodulin-dependent protein kinase type 1D [K08794; EC 2.7.11.17]
camk1db (105913403): calcium\/calmodulin-dependent protein kinase 1Db [K08794; EC 2.7.11.17]
ppifb (105903379): peptidyl-prolyl isomerase F (cyclophilin D) [K09565; EC 5.2.1.8]
ppifa (105909881): peptidyl-prolyl isomerase F (cyclophilin D) [K09565; EC 5.2.1.8]
105899102: T-cell receptor beta chain V region [K10785]
tnnc2.1 (105890625): troponin C, skeletal muscle [K12042]
tnnc2.2 (105890649): troponin C, skeletal muscle [K12042]
nos1 (105901066): nitric-oxide synthase, brain [K13240; EC 1.14.13.39]
105900639: calcium/calmodulin-dependent 3',5'-cyclic nucleotide phosphodiesterase 1B isoform X1 [K13755; EC 3.1.4.17]
pde1a (105905892): calcium/calmodulin-dependent 3',5'-cyclic nucleotide phosphodiesterase 1A isoform X2 [K13755; EC 3.1.4.17]
pde1cb (105906955): calcium/calmodulin-dependent 3',5'-cyclic nucleotide phosphodiesterase 1C [K13755; EC 3.1.4.17]
105910890: calcium/calmodulin-dependent 3',5'-cyclic nucleotide phosphodiesterase 1A-like isoform X1 [K13755; EC 3.1.4.17]
vdac2 (105910027): voltage-dependent anion channel protein 2 [K15040]
122131983: voltage-dependent anion channel protein 2 [K15040]
vdac3 (105898463): voltage-dependent anion channel protein 3 [K15041]
zgc:56235 (122130794): voltage-dependent anion channel protein 3 [K15041]
tfeb (105904173): transcription factor EB [K15590]
orai1a (105889931): calcium release-activated calcium channel protein 1 [K16056]
orai1b (105890885): calcium release-activated calcium channel protein 1 [K16056]
orai2 (105895354): protein orai-2 [K16057]
stim1a (105901422): stromal interaction molecule 1 [K16059]
nfatc2a (105906359): nuclear factor of activated T-cells, cytoplasmic 2 [K17332]
nfatc2b (105907458): nuclear factor of activated T-cells, cytoplasmic 2 [K17332]
nfatc3a (105899768): nuclear factor of activated T-cells, cytoplasmic 3 [K17333]
nfatc3b (105908735): LOW QUALITY PROTEIN: nuclear factor of activated T-cells, cytoplasmic 3 [K17333]
nfatc4 (105889450): nuclear factor of activated T-cells, cytoplasmic 4 [K17334]
pdgfba (105903833): LOW QUALITY PROTEIN: mediator of RNA polymerase II transcription subunit 1.1 [K17386]
stim2a (105903550): stromal interaction molecule 2 [K18196]
stim2b (105911380): stromal interaction molecule 2 [K18196]
fgf1a (105902783): putative fibroblast growth factor 1 [K18496]
105909155: fibroblast growth factor 1 isoform X3 [K18496]
fgf2 (105901770): fibroblast growth factor 2 [K18497]
105899995: protein kinase C beta type [K19662; EC 2.7.11.13]
prkcba (105905767): LOW QUALITY PROTEIN: protein kinase C, beta a [K19662; EC 2.7.11.13]
prkcg (105894611): protein kinase C gamma type [K19663; EC 2.7.11.13]
mcu (105888704): calcium uniporter protein, mitochondrial [K20858]
fgf23 (105896677): fibroblast growth factor 23 [K22428]
fgf21 (105897666): fibroblast growth factor 21 isoform X1 [K22429]
fgf19 (105889059): fibroblast growth factor 19 isoform X1 [K22603]
sln (105909315): sarcolipin [K22642]
mst1 (105895893): hepatocyte growth factor-like protein [K23441]
105893249: calsequestrin 2 [K23445]
casq2 (105899349): calsequestrin 2 [K23445]
trdn (105902064): triadin [K23449]
casq1a (105889510): calsequestrin 1 [K23468]
105908814: calsequestrin 1 [K23468]
